EMBL GEMs Nocardiopsis lucentensis DSM 44048: Histidine metabolism
Organism: Nocardiopsis lucentensis DSM 44048
15 reactions and 15 genes.
The model file names no subsystems; reactions are grouped by the subsystem or pathway that their identifiers have in BiGG, VMH, KEGG or MetaCyc, so a group may be only a fragment of its pathway.

1. Phosphoribosylpyrophosphate synthetase (PRPPS), EC 2.7.6.1
   ATP + Alpha-D-Ribose 5-phosphate <-> AMP + H+ + 5-Phospho-alpha-D-ribose 1-diphosphate  (cytosol)

2. ATP phosphoribosyltransferase (ATPPRT), EC 2.4.2.17
   ATP + 5-Phospho-alpha-D-ribose 1-diphosphate -> Diphosphate + 1-(5-Phosphoribosyl)-ATP  (cytosol)
   Genes: WP_017601183.1

3. Phosphoribosyl-ATP pyrophosphatase (PRATPP), EC 3.6.1.31
   H2O + 1-(5-Phosphoribosyl)-ATP -> H+ + Diphosphate + 1-(5-Phosphoribosyl)-AMP  (cytosol)
   Genes: WP_017601182.1

4. Phosphoribosyl-AMP cyclohydrolase (PRAMPC), EC 3.5.4.19
   H2O + 1-(5-Phosphoribosyl)-AMP -> 1-(5-Phosphoribosyl)-5-[(5-phosphoribosylamino)methylideneamino]imidazole-4-carboxamide  (cytosol)
   Genes: WP_017600189.1

5. 1-(5-phosphoribosyl)-5-[(5-phosphoribosylamino)methylideneamino)imidazole-4-carboxamide isomerase (PRMICI), EC 5.3.1.16
   1-(5-Phosphoribosyl)-5-[(5-phosphoribosylamino)methylideneamino]imidazole-4-carboxamide <-> 5-[(5-phospho-1-deoxyribulos-1-ylamino)methylideneamino]-1-(5-phosphoribosyl)imidazole-4-carboxamide  (cytosol)
   Genes: WP_017600195.1

6. Imidazole-glycerol-3-phosphate synthase (IG3PS), EC 4.1.3.-
   L-Glutamine + 5-[(5-phospho-1-deoxyribulos-1-ylamino)methylideneamino]-1-(5-phosphoribosyl)imidazole-4-carboxamide -> 5-Amino-1-(5-Phospho-D-ribosyl)imidazole-4-carboxamide + D-erythro-1-(Imidazol-4-yl)glycerol 3-phosphate + L-Glutamate + H+  (cytosol)
   Genes: WP_017600194.1

7. Imidazoleglycerol-phosphate dehydratase (IGPDH), EC 4.2.1.19
   D-erythro-1-(Imidazol-4-yl)glycerol 3-phosphate -> H2O + 3-(Imidazol-4-yl)-2-oxopropyl phosphate  (cytosol)
   Genes: WP_017600198.1

8. Histidinol-phosphate transaminase (HSTPT), EC 2.6.1.9
   L-Glutamate + 3-(Imidazol-4-yl)-2-oxopropyl phosphate -> 2-Oxoglutarate + L-Histidinol phosphate  (cytosol)
   Genes: WP_017599139.1 or WP_017600199.1

9. Histidinol-phosphatase (HISTP), EC 3.1.3.15
   H2O + L-Histidinol phosphate -> L-Histidinol + Phosphate  (cytosol)
   Genes: WP_083924145.1

10. Histidinol dehydrogenase (HISTD), EC 1.1.1.23
   H2O + L-Histidinol + 2 NAD+ -> 3 H+ + L-Histidine + 2 NADH  (cytosol)
   Genes: WP_017600200.1

11. Histidase r (HISDr), EC 4.3.1.3
   L-Histidine -> Ammonium + Urocanate  (cytosol)
   Genes: WP_017598460.1

12. Urocanase (URCN), EC 4.2.1.49
   H2O + Urocanate -> 4-Imidazolone-5-propanoate  (cytosol)
   Genes: WP_017598459.1

13. Imidazolonepropionase (IZPN), EC 3.5.2.7
   H2O + 4-Imidazolone-5-propanoate -> H+ + N-Formimidoyl-L-glutamate  (cytosol)
   Genes: WP_017598456.1 or WP_017598685.1

14. FORGLUIH, EC 3.5.3.13
   2 H+ + H2O + N-Formimidoyl-L-glutamate -> Ammonia + N-Formyl-L-glutamate  (cytosol)
   Genes: WP_017598457.1

15. N-Formyl-L-glutamate amidohydrolase (NFORGLUAH), EC 3.5.1.68
   H2O + N-Formyl-L-glutamate -> Formate + L-Glutamate + 2 H+  (cytosol)